MapMan bin: Chromatin organisation > DNA methylation > RNA-directed DNA methylation (RdDM) pathway > auxiliary factor (MORC)
Species: Sequoiadendron giganteum
Database: MapMan bin assignment (PLAZA 5.0)
Identifier: 12.5.1.2
Parent bin: Chromatin organisation > DNA methylation > RNA-directed DNA methylation (RdDM) pathway

Genes assigned to this bin (15):
SEGI_25515, SEGI_16592, SEGI_11766, SEGI_28772, SEGI_28445, SEGI_25196, SEGI_04702, SEGI_12341, SEGI_18877, SEGI_41570, SEGI_37452, SEGI_17231, SEGI_18967, SEGI_25295, SEGI_40318
